Organism: Opisthorchis viverrini. Proteins placed by automatic annotation (unreviewed entries).

Sub-pathway: pyruvate from L-alanine
Step 1 of 1: alanine transaminase (EC 2.6.1.2). Genes: T265_10908 (A0A074Z0S1), T265_00993 (A0A075A163), X801_00237 (A0A1S8XAY8)
  L-alanine + 2-oxoglutarate = pyruvate + L-glutamate [RHEA:19453]

Not placed at a step:
Other members. Genes: X801_01287 (A0A1S8X8P3)

Pathway: L-alanine degradation via transaminase pathway (amino-acid degradation) in Opisthorchis viverrini.
